MapMan bin: Chromatin organisation > organelle machinery > SWI-B chromatin-remodeling complexes
Species: Secale cereale
Database: MapMan bin assignment (PLAZA 5.0)
Identifier: 12.6.1
Parent bin: Chromatin organisation > organelle machinery
Child terms with annotated genes: Chromatin organisation > organelle machinery > SWI-B chromatin-remodeling complexes > component SWIB (5)

Chromatin organisation > organelle machinery > SWI-B chromatin-remodeling complexes > component SWIB (5):
GWHGASIY035950 GWHGASIY030730 GWHGASIY010068 GWHGASIY025046 GWHGASIY028308
